L-serine biosynthesis in Tindallia californiensis

Class: Amino-acid biosynthesis. Proteins placed by automatic annotation (unreviewed entries).

Sub-pathway: L-serine from 3-phospho-D-glycerate
Step 1 of 3: phosphoglycerate dehydrogenase (EC 1.1.1.95); 2-oxoglutarate reductase (EC 1.1.1.399). Genes: SAMN05192546_104313 (A0A1H3MX67)
  (2R)-3-phosphoglycerate + NAD(+) = 3-phosphooxypyruvate + NADH + H(+) [RHEA:12641]
  (R)-2-hydroxyglutarate + NAD(+) = 2-oxoglutarate + NADH + H(+) [RHEA:49612]
